DNA replication in Lactiplantibacillus mudanjiangensis

Class: Genetic information processing. Proteins placed by automatic annotation (unreviewed entries).

Member: ribonucleoside-diphosphate reductase (EC 1.17.4.1). Genes: MUDAN_MDHGFNIF_00594 (A0A660DYD9), MUDAN_MDHGFNIF_03411 (A0A660E0S8), MUDAN_MDHGFNIF_03413 (A0A660E1R4), MUDAN_MDHGFNIF_00595 (A0A660E7U4)
  a 2'-deoxyribonucleoside 5'-diphosphate + [thioredoxin]-disulfide + H2O = a ribonucleoside 5'-diphosphate + [thioredoxin]-dithiol [RHEA:23252]
